Organism: Fluviibacter phosphoraccumulans. Proteins placed by automatic annotation (unreviewed entries).

Sub-pathway: 3-deoxy-D-manno-octulosonate from D-ribulose 5-phosphate
Step 2 of 3: 3-deoxy-8-phosphooctulonate synthase (EC 2.5.1.55). Genes: kdsA (ICHIAU1_17940, A0A679I4R3)
  D-arabinose 5-phosphate + phosphoenolpyruvate + H2O = 3-deoxy-alpha-D-manno-2-octulosonate-8-phosphate + phosphate [RHEA:14053]

Pathway: 3-deoxy-D-manno-octulosonate biosynthesis (carbohydrate biosynthesis) in Fluviibacter phosphoraccumulans.
